One subsystem of AGORA2 Bacteroides thetaiotaomicron 3731, a genome-scale metabolic model of Bacteroides thetaiotaomicron 3731, version 2.01: 19 reactions and 26 genes.

1. D-Fructose 1-Phosphate D-Glyceraldehyde-3-Phosphate-Lyase, EC 4.1.2.13
   D-Fructose 1-phosphate <=> Dihydroxyacetone phosphate + D-Glyceraldehyde  (cytosol)
   Genes: Bacteroides_thetaiotaomicron_3731.RAST.CDS.2191

2. L-fuculose 1-phosphate aldolase, EC 4.1.2.17
   L-Fuculose 1-phosphate <=> Dihydroxyacetone phosphate + (S)-lactaldehyde  (cytosol)
   Genes: Bacteroides_thetaiotaomicron_3731.RAST.CDS.712

3. Rhamnulose-1-phosphate aldolase, EC 4.1.2.19
   L-Rhamnulose 1-phosphate <=> Dihydroxyacetone phosphate + (S)-lactaldehyde  (cytosol)
   Genes: Bacteroides_thetaiotaomicron_3731.RAST.CDS.2673

4. L-fucose isomerase, EC 5.3.1.25
   L-fucose <=> L-fuculose  (cytosol)
   Genes: Bacteroides_thetaiotaomicron_3731.RAST.CDS.713

5. L-fuculokinase, EC 2.7.1.51
   ATP + L-fuculose => ADP + L-Fuculose 1-phosphate + proton  (cytosol)
   Genes: Bacteroides_thetaiotaomicron_3731.RAST.CDS.711

6. Hexokinase (D-Mannose:ATP), EC 2.7.1.1, 2.7.1.7
   ATP + D-Mannose => ADP + proton + D-Mannose 6-phosphate  (cytosol)

7. Mannose-6-Phosphate Isomerase, EC 5.3.1.8
   D-Mannose 6-phosphate <=> D-Fructose 6-phosphate  (cytosol)
   Genes: Bacteroides_thetaiotaomicron_3731.RAST.CDS.6025

8. Phosphomannomutase, EC 5.4.2.8
   D-Mannose 1-phosphate <=> D-Mannose 6-phosphate  (cytosol)
   Genes: Bacteroides_thetaiotaomicron_3731.RAST.CDS.1234

9. mannose-1-phosphate guanylyltransferase, EC 2.7.7.13
   GTP + proton + D-Mannose 1-phosphate => GDP-alpha-D-mannose(2-) + Diphosphate  (cytosol)
   Genes: Bacteroides_thetaiotaomicron_3731.RAST.CDS.828

10. GDP-D-Mannose Dehydratase, EC 4.2.1.47
   GDP-alpha-D-mannose(2-) => GDP-4-dehydro-6-deoxy-alpha-D-mannose(2-) + Water  (cytosol)
   Genes: Bacteroides_thetaiotaomicron_3731.RAST.CDS.3468

11. GDP-L-Fucose Synthase, EC 1.1.1.271
   GDP-4-dehydro-6-deoxy-alpha-D-mannose(2-) + proton + Nicotinamide adenine dinucleotide phosphate - reduced => GDP-L-fucose(2-) + Nicotinamide adenine dinucleotide phosphate  (cytosol)
   Genes: Bacteroides_thetaiotaomicron_3731.RAST.CDS.3467

12. Mannose-1-Phosphate Guanylyltransferase (GDP), EC 2.7.7.22
   GDP + proton + D-Mannose 1-phosphate => GDP-alpha-D-mannose(2-) + hydrogenphosphate  (cytosol)
   Genes: Bacteroides_thetaiotaomicron_3731.RAST.CDS.2521 or Bacteroides_thetaiotaomicron_3731.RAST.CDS.1610

13. Alpha-galactosidase (EC 3.2.1.22)
   Water + mannotriose (beta-1,4) <=> D-Galactose + Melibiose  (cytosol)
   Genes: Bacteroides_thetaiotaomicron_3731.RAST.CDS.3026 or Bacteroides_thetaiotaomicron_3731.RAST.CDS.5377 or Bacteroides_thetaiotaomicron_3731.RAST.CDS.1367 or Bacteroides_thetaiotaomicron_3731.RAST.CDS.1686 or Bacteroides_thetaiotaomicron_3731.RAST.CDS.3138 or Bacteroides_thetaiotaomicron_3731.RAST.CDS.4350 or Bacteroides_thetaiotaomicron_3731.RAST.CDS.4352

14. D-psicose 3-epimerase
   D-Psicose <=> D-Fructose  (cytosol)

15. Hexokinase (D-Fructose:ATP), EC 2.7.1.1, 2.7.1.4
   ATP + D-Fructose => ADP + D-Fructose 6-phosphate + proton  (cytosol)
   Genes: Bacteroides_thetaiotaomicron_3731.RAST.CDS.4677 or Bacteroides_thetaiotaomicron_3731.RAST.CDS.5737

16. xylose isomerase, EC 5.3.1.5
   D-glucose <=> D-Fructose  (cytosol)
   Genes: Bacteroides_thetaiotaomicron_3731.RAST.CDS.4821

17. L-rhamnose isomerase, EC 5.3.1.14
   L-Rhamnose <=> L-Rhamnulose  (cytosol)
   Genes: Bacteroides_thetaiotaomicron_3731.RAST.CDS.2671

18. rhamnulokinase, EC 2.7.1.5
   ATP + L-Rhamnulose => ADP + proton + L-Rhamnulose 1-phosphate  (cytosol)
   Genes: Bacteroides_thetaiotaomicron_3731.RAST.CDS.2670

19. D-Sorbitol Dehydrogenase (D-Fructose Producing), EC 1.1.1.14, 1.1.1.15
   Nicotinamide adenine dinucleotide + D-glucitol => D-Fructose + proton + Nicotinamide adenine dinucleotide - reduced  (cytosol)
   Genes: Bacteroides_thetaiotaomicron_3731.RAST.CDS.5852 or Bacteroides_thetaiotaomicron_3731.RAST.CDS.2997

Genes: Bacteroides_thetaiotaomicron_3731.RAST.CDS.2191, Bacteroides_thetaiotaomicron_3731.RAST.CDS.713, Bacteroides_thetaiotaomicron_3731.RAST.CDS.711, Bacteroides_thetaiotaomicron_3731.RAST.CDS.712, Bacteroides_thetaiotaomicron_3731.RAST.CDS.3467, Bacteroides_thetaiotaomicron_3731.RAST.CDS.3468, Bacteroides_thetaiotaomicron_3731.RAST.CDS.4677, Bacteroides_thetaiotaomicron_3731.RAST.CDS.5737, Bacteroides_thetaiotaomicron_3731.RAST.CDS.828, Bacteroides_thetaiotaomicron_3731.RAST.CDS.2521, Bacteroides_thetaiotaomicron_3731.RAST.CDS.1610, Bacteroides_thetaiotaomicron_3731.RAST.CDS.6025, Bacteroides_thetaiotaomicron_3731.RAST.CDS.3026, Bacteroides_thetaiotaomicron_3731.RAST.CDS.5377, Bacteroides_thetaiotaomicron_3731.RAST.CDS.1367, Bacteroides_thetaiotaomicron_3731.RAST.CDS.1686, Bacteroides_thetaiotaomicron_3731.RAST.CDS.3138, Bacteroides_thetaiotaomicron_3731.RAST.CDS.4350, Bacteroides_thetaiotaomicron_3731.RAST.CDS.4352, Bacteroides_thetaiotaomicron_3731.RAST.CDS.1234, Bacteroides_thetaiotaomicron_3731.RAST.CDS.2671, Bacteroides_thetaiotaomicron_3731.RAST.CDS.2670, Bacteroides_thetaiotaomicron_3731.RAST.CDS.2673, Bacteroides_thetaiotaomicron_3731.RAST.CDS.5852, Bacteroides_thetaiotaomicron_3731.RAST.CDS.2997, Bacteroides_thetaiotaomicron_3731.RAST.CDS.4821

Subsystem: Fructose and mannose metabolism